(3S)-linalool biosynthesis

Organism: Camptotheca acuminata
Source: CacuminataCyc enzyme list, placed on PMN pathways by enzyme name (computationally predicted pathway/genome database)

Identifier: PWY-7141
Synonyms: (S)-linalool biosynthesis; S-(+)-linalool biosynthesis
Pathway class: Aroma Compound Biosynthesis; Linalool Biosynthesis
Linked pathways: prenyl diphosphate -> mevalonate pathway I
Expected taxonomic range: Eukaryota
Expected taxonomic range: Eukaryota
References: PMID 15031409, 17440821, 15668008, 21488169, 11848932, 7864636, 20675444

Summary (from the reference record of this pathway):
General Background Linalool (3,7-dimethyl-1,6-octadien-3-ol), also spelt linaloöl) is an acyclic monoterpene alcohol with a pleasant fragrance associated with a diverse array of plants [PMID 7522061]. It is found in lavender, bergamot, jasmine, basil, rosemary, sage, star-anise, cinnamon, clove, nutmeg, coriander, cardamom, ginger, black pepper and mandarin, and is one of the three terpene compounds principally responsible for Muscat aroma. Linalool is a primary compound in floral scent research. Both enantiomeric forms, (3R)-linalool and (3S)-linalool, occur in nature. Linalool is involved as an attractant in plant interactions with pollinators, herbivores and parasitoids. It has also been shown to be induced by artificial wounding and by jasmonic acid [PMID 17440821]. The de novo synthesis of linalool has been demonstrated in floral tissues [PMID 17440821], barks and roots. Junipers, dicots and monocots emit linalool along with other monoterpenoids. Even though fungi typically do not produce monoterpenes, the de novo synthesis of linalool was demonstrate in some fungi, including the wine yeast strain, Saccharomyces cerevisiae M522, in the absence of grape derived precursors [PMID 15668008]. Recently, it has been demonstrated that linalool is a potent precursor for an advanced biofuel. It can be chemically converted to 1-methyl-cyclopent-2-enol and isobutylene. Dehydration of the alcohol gives rise to methylcyclopentadiene dimers which can be converted into a high density fuel [PMID 21488169]. About this Pathway This pathway naturally occurs in the plant Clarkia breweri, which produces a variety of terpenoids, with (3S)-linalool being a predominant one. GPP synthase (GPPS) catalyzes the synthesis of the C10 monoterpene geranyl diphosphate (GPP) from the C5 compounds isopentenyl diphosphate and dimethylallyl diphosphate [PMID 11848932]. A cDNA encoding the small subunit of the enzyme was isolated from Clarkia breweri and shown to have 45% amino acid sequence identity to the Mentha x piperita GPPS small subunit (GPPS.SSU) [PMID 15031409]. When the Clarkia breweri small subunit was coexpressed with the large subunit of GPPS from Mentha x piperita, it demonstrated geranyl diphosphate synthase activity in vitro [PMID 15031409]. The gene encoding the large subunit of the enzyme has not yet been isolated from Clarkia breweri. (3S)-linalool is produced in a single step from geranylpyrophosphate (GPP) by the monomeric enzyme EC 4.2.3.25, S-linalool synthase (LIS) [PMID 7864636]. LIS activity is detected only in floral tissues of the plant. The pathway was engineered in Saccharomyces cerevisiae to promote the production of (3S)-linalool for commercial purposes. The HMG genes were mutated in Saccharomyces cerevisiae to increase flux through the mevalonate pathway, giving rise to a higher yield of the precursor geranyl diphosphate. The Clarkia breweri Lis gene was simultaneously introduced to produce (S)-linalool synthase which led to enhanced synthesis of (3S)-linalool in yeast [PMID 20675444].

Steps:
1. prenyl diphosphate + 3-methylbut-3-en-1-yl diphosphate => geranyl diphosphate + diphosphate (EC 2.5.1.1; GPPSYN-RXN)
   enzyme: geranyl diphosphate synthase, encoded by CACGENE26001, CACGENE11567, CACGENE21163
2. geranyl diphosphate + H2O => (3S)-linalool + diphosphate (EC 4.2.3.25; 4.2.3.25-RXN)
   enzyme: (3S)-linalool synthase, encoded by CACGENE01674, CACGENE03410

Genes (5): CACGENE26001, CACGENE11567, CACGENE21163, CACGENE01674, CACGENE03410
